Organism: Vibrio ezurae NBRC 102218. Proteins placed by automatic annotation (unreviewed entries).

Member: D-glycero-beta-D-manno-heptose 1-phosphate adenylyltransferase (EC 2.7.7.70); D-glycero-beta-D-manno-heptose-7-phosphate kinase (EC 2.7.1.167). Genes: hldE (VEZ01S_38_00390, U3B3Z7)
  D-glycero-beta-D-manno-heptose 1-phosphate + ATP + H(+) = ADP-D-glycero-beta-D-manno-heptose + diphosphate [RHEA:27465]
  D-glycero-beta-D-manno-heptose 7-phosphate + ATP = D-glycero-beta-D-manno-heptose 1,7-bisphosphate + ADP + H(+) [RHEA:27473]
Member: lipid IVA 3-deoxy-D-manno-octulosonic acid transferase (EC 2.4.99.12). Genes: VEZ01S_37_01070 (U3B525)
  lipid IVA (E. coli) + CMP-3-deoxy-beta-D-manno-octulosonate = alpha-Kdo-(2->6)-lipid IVA (E. coli) + CMP + H(+) [RHEA:28066]
Member: 3-deoxy-D-manno-octulosonic acid kinase (EC 2.7.1.166). Genes: kdkA (VEZ01S_37_01060, U3AKT3)
  an alpha-Kdo-(2->6)-lipid IVA + ATP = a 4-O-phospho-alpha-Kdo-(2->6)-lipid IVA + ADP + H(+) [RHEA:74271]

Pathway: LPS core biosynthesis (bacterial outer membrane biogenesis) in Vibrio ezurae NBRC 102218.
